Na+-translocating Fd:NADH oxidoreductase in Morococcus cerebrosus CIP 81.93

Genome GCF_022749515.1 (Betaproteobacteria); 1 of 6 orthologous groups present.

- RnfB, Na+-translocating ferredoxin:NAD+ oxidoreductase RNF, RnfB subunit (COG2878; EC 7.2.1.2): MON37_RS04495 (WP_039405545.1, 282 aa)
Not found in this genome: RnfA (COG4657), RnfC (COG4656), RnfD (COG4658), RnfE (COG4660), RnfG (COG4659)
